Organism: Glycine max
Source: MapMan bin assignment (MapMan store resource 533)

Genes assigned to this bin (6):
LOC100527026, LOC100775546, LOC100792433, LOC100793384, LOC100794490, LOC100804504

MapMan bin: Cell wall organisation > cutin and suberin > alkyl-hydrocinnamate biosynthesis > hydroxycinnamoyl-CoA acyltransferase
Identifier: 21.9.2.1
Parent bin: Cell wall organisation > cutin and suberin > alkyl-hydrocinnamate biosynthesis
